# Peroxisome - Volvox carteri f. nagariensis
KEGG pathway vcn04146
Organism: Volvox carteri f. nagariensis (Eukaryotes > Plants > Green algae > Chlorophyceae)
Derived from the reference map by orthology, which does not show that the pathway is active here.
Class: Cellular Processes > Transport and catabolism

Interactions and regulation (reference wiring, genes placed by orthology):
* VOLCADRAFT_67171 [PEX7] is linked to VOLCADRAFT_120154 [PEX5] (relation type not given).

Genes:
* VOLCADRAFT_67171: hypothetical protein [K13341]
* VOLCADRAFT_120154: hypothetical protein [K13342]
* VOLCADRAFT_127336: hypothetical protein [K13345]
* VOLCADRAFT_104358: hypothetical protein [K06664; EC 2.3.2.27, 2.3.2.36]
* VOLCADRAFT_107206: hypothetical protein [K13347]
* VOLCADRAFT_107170: hypothetical protein [K13348]
* VOLCADRAFT_118277: hypothetical protein [K13348]
* VOLCADRAFT_121508: hypothetical protein [K13348]
* VOLCADRAFT_89535: hypothetical protein [K13348]
* VOLCADRAFT_92190: hypothetical protein [K13348]
* VOLCADRAFT_44148: hypothetical protein [K13354]
* VOLCADRAFT_69839: hypothetical protein [K13354]
* VOLCADRAFT_81992: hypothetical protein [K00477; EC 1.14.11.18]
* VOLCADRAFT_104659: hypothetical protein [K00232; EC 1.3.3.6]
* VOLCADRAFT_58804: hypothetical protein [K00232; EC 1.3.3.6]
* VOLCADRAFT_92640: hypothetical protein [K00232; EC 1.3.3.6]
* VOLCADRAFT_93927: hypothetical protein [K00232; EC 1.3.3.6]
* VOLCADRAFT_93964: hypothetical protein [K00232; EC 1.3.3.6]
* VOLCADRAFT_102696: hypothetical protein [K07513; EC 2.3.1.16]
* VOLCADRAFT_67136: hypothetical protein [K13237; EC 1.3.1.124]
* VOLCADRAFT_80880: hypothetical protein [K12663; EC 5.3.3.21]
* VOLCADRAFT_120723: hypothetical protein [K01897; EC 6.2.1.3]
* VOLCADRAFT_40665: hypothetical protein [K01897; EC 6.2.1.3]
* VOLCADRAFT_73402: hypothetical protein [K01897; EC 6.2.1.3]
* VOLCADRAFT_73622: hypothetical protein [K01897; EC 6.2.1.3]
* VOLCADRAFT_79297: hypothetical protein [K01897; EC 6.2.1.3]
* VOLCADRAFT_118984: hypothetical protein [K03426; EC 3.6.1.22]
* VOLCADRAFT_74092: hypothetical protein [K00830; EC 2.6.1.44, 2.6.1.45, 2.6.1.51]
* VOLCADRAFT_75980: hypothetical protein [K00830; EC 2.6.1.44, 2.6.1.45, 2.6.1.51]
* VOLCADRAFT_69505: hypothetical protein [K00273; EC 1.4.3.3]
* idh3 (VOLCADRAFT_77629): isocitrate dehydrogenase, NADP-dependent, mitochondrial [K00031; EC 1.1.1.42]
* VOLCADRAFT_91759: hypothetical protein [K01640; EC 4.1.3.4]
* VOLCADRAFT_56216: hypothetical protein [K11517; EC 1.1.3.15]
* cat1 (VOLCADRAFT_74635): catalase [K03781; EC 1.11.1.6]
* msd2 (VOLCADRAFT_107954): superoxide dismutase [Mn] [K04564; EC 1.15.1.1]
* msd1 (VOLCADRAFT_108150): superoxide dismutase [Mn] [K04564; EC 1.15.1.1]
* fsd1 (VOLCADRAFT_109532): superoxide dismutase [Fe] [K04564; EC 1.15.1.1]
* fsd2 (VOLCADRAFT_55147): superoxide dismutase [Fe] [K04564; EC 1.15.1.1]
* fsd3 (VOLCADRAFT_85878): superoxide dismutase [Fe] [K04564; EC 1.15.1.1]
* msd4 (VOLCADRAFT_91989): superoxide dismutase [Mn] [K04564; EC 1.15.1.1]
* VOLCADRAFT_63971: hypothetical protein [K00106; EC 1.17.1.4, 1.17.3.2]
* VOLCADRAFT_107595: hypothetical protein [K11147; EC 1.1.-.-]
